Organism: Streptomyces coelicolor A3 2 CFB NBC 0001, genome GCF_008931305.1 (Actinomycetota); 2 of 27 orthologous groups of one pathway present.

- GspO, Type II secretion system/type IV prepilin peptidase GspO/PulO/PilD (COG1989): FQ762_RS23540 (WP_011029725.1, 259 aa)
- PilF, Type IV pilus assembly pilotin PilF, contains TPR repeats (COG3063): FQ762_RS15015 (WP_161270060.1, 478 aa)
Not found in this genome: EpsS (COG6003), FimT (COG4970), GspC (COG3031), GspD (COG1450), GspE (COG2804), GspF (COG1459), GspL (COG4972), GspM (COG3166), GspN (COG6001), GspO (COG2165), GspS (COG6002), ComE (COG4796), PulJ (COG4795), PilO (COG3167), FimV (COG3170), PilA (COG4969), PilE (COG4968), PilJ (COG6004), PilT (COG2805), PilV (COG4967), PilW (COG4966), PilX (COG4726), PilY1 (COG3419), PilX2 (COG6006), PilY2 (COG6005)

Pathway or system: Type II secretion/Type IV pili.
